Pathway: Lysine degradation - Pseudoduganella albidiflava
KEGG pathway mali00310
Organism: Pseudoduganella albidiflava (Prokaryotes > Bacteria > Betaproteobacteria > Pseudoduganella)
The steps and any description are KEGG's general ones. This genome's genes are matched to them by orthology.
Only part of this genome's gene assignments is listed here.
Class: Metabolism > Amino acid metabolism

Reactions:
* 5-Oxopentanoate <=> Glutarate. 5-Oxopentanoate + NAD+ + H2O <=> Glutarate + NADH + H+ (R02401, EC 1.2.1.20). Catalysed by succinate-semialdehyde dehydrogenase / glutarate-semialdehyde dehydrogenase: EYF70_08255.
* Glutaryl-CoA => Crotonoyl-CoA. Glutaryl-CoA + Electron-transferring flavoprotein <=> Crotonoyl-CoA + Reduced electron-transferring flavoprotein + CO2 (R02488, EC 1.3.8.6). Catalysed by glutaryl-CoA dehydrogenase: EYF70_11485.
* Acetoacetyl-CoA => Acetyl-CoA. 2 Acetyl-CoA <=> CoA + Acetoacetyl-CoA (R00238, EC 2.3.1.9). Catalysed by acetyl-CoA C-acetyltransferase: EYF70_29725.
* [Dihydrolipoyllysine-residue succinyltransferase] S-glutaryldihydrolipoyllysine => Glutaryl-CoA. Glutaryl-CoA + Enzyme N6-(dihydrolipoyl)lysine <=> CoA + [Dihydrolipoyllysine-residue succinyltransferase] S-glutaryldihydrolipoyllysine (R02571, EC 2.3.1.61). Catalysed by 2-oxoglutarate dehydrogenase E2 component (dihydrolipoamide succinyltransferase): odhB (EYF70_05970).
* Enzyme N6-(dihydrolipoyl)lysine => Enzyme N6-(lipoyl)lysine. Enzyme N6-(dihydrolipoyl)lysine + NAD+ <=> Enzyme N6-(lipoyl)lysine + NADH + H+ (R07618, EC 1.8.1.4). Catalysed by dihydrolipoyl dehydrogenase: lpdA (EYF70_03830), lpdA (EYF70_05980).
